Pathway: Base excision repair - Ruminiclostridium herbifermentans
KEGG pathway rher03410
Organism: Ruminiclostridium herbifermentans (Prokaryotes > Bacteria > Clostridia > Ruminiclostridium)
Projected from a reference pathway through KEGG orthologs, so not all of it need apply to this organism.
Class: Genetic Information Processing > Replication and repair

[Genes]
* EHE19_001340: 8-oxoguanine DNA glycosylase [K03660; EC 3.2.2.-, 4.2.99.18]
* nth (EHE19_011190): endonuclease III [K10773; EC 3.2.2.-, 4.2.99.18]
* EHE19_004245: DNA-3-methyladenine glycosylase [K03652; EC 3.2.2.21]
* EHE19_015345: DNA-3-methyladenine glycosylase I [K01246; EC 3.2.2.20]
* EHE19_005055: uracil-DNA glycosylase [K21929; EC 3.2.2.27]
* EHE19_005060: uracil-DNA glycosylase [K21929; EC 3.2.2.27]
* xth (EHE19_001370): exodeoxyribonuclease III [K01142; EC 3.1.11.2]
* EHE19_011400: TIM barrel protein [K01151; EC 3.1.21.2]
* polA (EHE19_008145): DNA polymerase I [K02335; EC 2.7.7.7]
* recJ (EHE19_011640): single-stranded-DNA-specific exonuclease RecJ [K07462; EC 3.1.-.-]
* ligA (EHE19_008575): NAD-dependent DNA ligase LigA [K01972; EC 6.5.1.2]
